One subsystem of EMBL GEMs Actibacterium mucosum KCTC 23349, a genome-scale metabolic model of Actibacterium mucosum KCTC 23349: 19 reactions and 25 genes.
The model file names no subsystems; reactions are grouped by the subsystem or pathway that their identifiers have in BiGG, VMH, KEGG or MetaCyc, so a group may be only a fragment of its pathway.

- D-Glycerate 2-phosphate <=> H2O + Phosphoenolpyruvate in the cytosol. Enolase (EC 4.2.1.11), encoded by WP_035258520.1.
- ADP + H+ + Phosphoenolpyruvate => ATP + Pyruvate in the cytosol. Pyruvate kinase (EC 2.7.1.40), encoded by WP_035256728.1 or WP_035259925.1.
- CoA + NAD+ + Pyruvate => Acetyl-CoA + CO2 + NADH in the cytosol. Pyruvate dehydrogenase (EC 2.3.1.12), encoded by (WP_035260174.1 and WP_035260959.1 and WP_035260960.1) or (WP_035260958.1 and WP_035260959.1 and WP_035260960.1).
- CoA + Pyruvate + 2 Oxidized ferredoxin => Acetyl-CoA + CO2 + H+ + 2 Reduced ferredoxin in the cytosol. Pyruvate-ferredoxin oxidoreductase (EC 1.2.7.1, 1.2.7.11), no gene assigned.
- D-Fructose 1,6-bisphosphate <=> Dihydroxyacetone phosphate + Glyceraldehyde 3-phosphate in the cytosol. Fructose-bisphosphate aldolase (EC 4.1.2.13), encoded by WP_035256777.1 or WP_035257926.1 or WP_035258279.1.
- Dihydroxyacetone phosphate <=> Glyceraldehyde 3-phosphate in the cytosol. Triose-phosphate isomerase (EC 5.3.1.1), encoded by WP_035256784.1 or WP_035259303.1.
- D-Fructose 6-phosphate <=> Dihydroxyacetone + Glyceraldehyde 3-phosphate in the cytosol. Fructose 6-phosphate aldolase (EC 4.1.2), no gene assigned.
- Glyceraldehyde 3-phosphate + NAD+ + Phosphate <=> 3-Phospho-D-glyceroyl phosphate + H+ + NADH in the cytosol. Glyceraldehyde-3-phosphate dehydrogenase (EC 1.2.1.59), encoded by WP_035258522.1.
- 3-Phospho-D-glyceroyl phosphate + H+ + NADPH => Glyceraldehyde 3-phosphate + NADP+ + Phosphate in the cytosol. Glyceraldehyde-3-phosphate dehydrogenase (NAD(P)+) (phosphorylating) (EC 1.2.1.59), encoded by WP_035261260.1.
- 3-Phospho-D-glycerate + ATP <=> 3-Phospho-D-glyceroyl phosphate + ADP in the cytosol. Phosphoglycerate kinase (EC 2.7.2.3), encoded by WP_035256784.1.
- D-Fructose 1,6-bisphosphate + H2O => D-Fructose 6-phosphate + Phosphate in the cytosol. Fructose-bisphosphatase (EC 3.1.3.11), encoded by WP_035259038.1.
- Beta D glucose 6 phosphate <=> D-Fructose 6-phosphate in the cytosol. Glucose 6 phosphate isomerase (EC 5.3.1.9), encoded by WP_035256889.1.
- D-Glucose 6-phosphate <=> D-Fructose 6-phosphate in the cytosol. Glucose-6-phosphate isomerase (EC 5.3.1.9), encoded by WP_035256889.1.
- ATP + D-Glucose => ADP + D-Glucose 6-phosphate + H+ in the cytosol. Hexokinase (D-glucose:ATP) (EC 2.7.1.2), encoded by WP_035255224.1 or WP_035259093.1 or WP_035259182.1.
- GTP + Oxaloacetate => CO2 + GDP + Phosphoenolpyruvate in the cytosol. PEPCK re (EC 4.1.1.32), encoded by WP_035255005.1.
- D-Glycerate 2-phosphate <=> 3-Phospho-D-glycerate in the cytosol. Phosphoglycerate mutase (EC 5.4.2.12), encoded by WP_035255748.1 or WP_035259361.1 or WP_035260975.1 or WP_035261940.1.
- Glycogen + Phosphate => D-Glucose 1-phosphate in the cytosol. Glycogen phosphorylase, no gene assigned.
- ATP + D-Glucose 1-phosphate + H+ => ADPglucose + Diphosphate in the cytosol. Glucose-1-phosphate adenylyltransferase (EC 2.7.7.27), encoded by WP_035255600.1.
- ADPglucose => ADP + Glycogen + H+ in the cytosol. Glycogen synthase (ADPGlc) (EC 2.4.1.21), no gene assigned.

Genes: WP_035258520.1, WP_035256777.1, WP_035257926.1, WP_035258279.1, WP_035259038.1, WP_035256889.1, WP_035258522.1, WP_035261260.1, WP_035255600.1, WP_035255224.1, WP_035259093.1, WP_035259182.1, WP_035260174.1, WP_035260959.1, WP_035260960.1, WP_035260958.1, WP_035255005.1, WP_035256784.1, WP_035255748.1, WP_035259361.1, WP_035260975.1, WP_035261940.1, WP_035256728.1, WP_035259925.1, WP_035259303.1

Subsystem: Glycolysis / Gluconeogenesis